Lipid metabolism > fatty acid biosynthesis > endoplasmic reticulum-localized fatty acid elongase (FAE) system
Solanum tuberosum, MapMan bin assignment (PLAZA 5.0)

Identifier: 5.1.6
Parent bin: Lipid metabolism > fatty acid biosynthesis
Child terms with annotated genes: Lipid metabolism > fatty acid biosynthesis > endoplasmic reticulum-localized fatty acid elongase (FAE) system > fatty acid elongation complex (35); Lipid metabolism > fatty acid biosynthesis > endoplasmic reticulum-localized fatty acid elongase (FAE) system > very long chain fatty acid elongation (2)

Lipid metabolism > fatty acid biosynthesis > endoplasmic reticulum-localized fatty acid elongase (FAE) system > fatty acid elongation complex (35):
CER6, LOC102579720, LOC102580061, LOC102580517, LOC102580961, LOC102581538, LOC102581846, LOC102583082, LOC102584033, LOC102588615, LOC102590104, LOC102591777, LOC102593322, LOC102593540, LOC102593970, LOC102594358, LOC102594691, LOC102595316, LOC102596383, LOC102596949, LOC102600830, LOC102603796, LOC102605420, LOC102606072, LOC107061579,
PGSC0003DMG400002420, PGSC0003DMG400007373, PGSC0003DMG400010044, PGSC0003DMG400012742, PGSC0003DMG400014568, PGSC0003DMG400016135, PGSC0003DMG400016276, PGSC0003DMG400016315, PGSC0003DMG400023810, PGSC0003DMG400040632

Lipid metabolism > fatty acid biosynthesis > endoplasmic reticulum-localized fatty acid elongase (FAE) system > very long chain fatty acid elongation (2):
LOC102582961 LOC102588308
